Pathway: Lipoic acid metabolism - Qipengyuania citrea
KEGG pathway qci00785
Organism: Qipengyuania citrea (Prokaryotes > Bacteria > Alphaproteobacteria > Qipengyuania)
Projected from a reference pathway through KEGG orthologs, so not all of it need apply to this organism.
Class: Metabolism > Metabolism of cofactors and vitamins

Pyruvate oxidation, pyruvate => acetyl-CoA (module M00307, complete in this genome)
1) Pyruvate + Thiamin diphosphate => 2-(alpha-Hydroxyethyl)thiamine diphosphate. Pyruvate + Thiamin diphosphate <=> 2-(alpha-Hydroxyethyl)thiamine diphosphate + CO2 (R00014, EC 1.2.4.1). Catalysed by pyruvate dehydrogenase E1 component subunit alpha: pdhA (NCF85_06440); pyruvate dehydrogenase E1 component subunit beta: NCF85_06435.
2) 2-(alpha-Hydroxyethyl)thiamine diphosphate + Enzyme N6-(lipoyl)lysine <=> [Dihydrolipoyllysine-residue acetyltransferase] S-acetyldihydrolipoyllysine + Thiamin diphosphate (R03270, EC 1.2.4.1). Catalysed by pyruvate dehydrogenase E1 component subunit alpha: pdhA; pyruvate dehydrogenase E1 component subunit beta: NCF85_06435.
3) [Dihydrolipoyllysine-residue acetyltransferase] S-acetyldihydrolipoyllysine => Acetyl-CoA + Enzyme N6-(dihydrolipoyl)lysine. Acetyl-CoA + Enzyme N6-(dihydrolipoyl)lysine <=> CoA + [Dihydrolipoyllysine-residue acetyltransferase] S-acetyldihydrolipoyllysine (R02569, EC 2.3.1.12). Catalysed by pyruvate dehydrogenase E2 component (dihydrolipoyllysine-residue acetyltransferase): NCF85_06180.
* Alternative to steps 1-3: Pyruvate => Acetyl-CoA. Pyruvate + CoA + NAD+ <=> Acetyl-CoA + CO2 + NADH + H+ (R00209, EC 1.2.1.104). Catalysed by pyruvate dehydrogenase E1 component subunit alpha: pdhA; pyruvate dehydrogenase E1 component subunit beta: NCF85_06435; dihydrolipoyl dehydrogenase: lpdA (NCF85_04150), lpdA (NCF85_06165); pyruvate dehydrogenase E2 component (dihydrolipoyllysine-residue acetyltransferase): NCF85_06180.
4) Enzyme N6-(dihydrolipoyl)lysine <=> Enzyme N6-(lipoyl)lysine. Enzyme N6-(dihydrolipoyl)lysine + NAD+ <=> Enzyme N6-(lipoyl)lysine + NADH + H+ (R07618, EC 1.8.1.4). Catalysed by dihydrolipoyl dehydrogenase: lpdA.

Lipoic acid biosynthesis, plants and bacteria, octanoyl-ACP => dihydrolipoyl-E2/H (module M00881, complete in this genome)
1) Octanoyl-[acp] => [Lipoyl-carrier protein E2]-N6-octanoyl-L-lysine. Octanoyl-[acp] + Lipoyl-carrier protein E2 <=> [Lipoyl-carrier protein E2]-N6-octanoyl-L-lysine + Acyl-carrier protein (R12427, EC 2.3.1.181). Catalysed by lipoyl(octanoyl) transferase: lipB (NCF85_01425).
2) [Lipoyl-carrier protein E2]-N6-octanoyl-L-lysine => Enzyme N6-(dihydrolipoyl)lysine. [Lipoyl-carrier protein E2]-N6-octanoyl-L-lysine + [Fe-S] cluster scaffold protein carrying a [4Fe-4S]2+ cluster + 2 S-Adenosyl-L-methionine + 2 Reduced [2Fe-2S] ferredoxin + 8 H+ <=> Enzyme N6-(dihydrolipoyl)lysine + [Fe-S] cluster scaffold protein + 2 Hydrogen sulfide + 4 Fe2+ + 2 L-Methionine + 2 5'-Deoxyadenosine + 2 Oxidized [2Fe-2S] ferredoxin (R12423, EC 2.8.1.8). Catalysed by lipoyl synthase: lipA (NCF85_06390).
3) From the substrate of step 1: Octanoyl-[acp] => [Glycine cleavage system H]-N6-octanoyl-L-lysine. Octanoyl-[acp] + Glycine cleavage system H <=> [Glycine cleavage system H]-N6-octanoyl-L-lysine + Acyl-carrier protein (R12428, EC 2.3.1.181). Catalysed by lipoyl(octanoyl) transferase: lipB.
4) [Glycine cleavage system H]-N6-octanoyl-L-lysine => Dihydrolipoylprotein. [Glycine cleavage system H]-N6-octanoyl-L-lysine + [Fe-S] cluster scaffold protein carrying a [4Fe-4S]2+ cluster + 2 S-Adenosyl-L-methionine + 2 Reduced [2Fe-2S] ferredoxin + 8 H+ <=> Dihydrolipoylprotein + [Fe-S] cluster scaffold protein + 2 Hydrogen sulfide + 4 Fe2+ + 2 L-Methionine + 2 5'-Deoxyadenosine + 2 Oxidized [2Fe-2S] ferredoxin (R12424, EC 2.8.1.8). Catalysed by lipoyl synthase: lipA.

Glycine cleavage system (module M00621, complete in this genome)
1) Glycine + Lipoylprotein <=> [Protein]-S8-aminomethyldihydrolipoyllysine + CO2 (R03425, EC 1.4.4.2). Catalysed by glycine cleavage system P protein (glycine dehydrogenase) subunit 1: gcvPA (NCF85_01060); glycine cleavage system P protein (glycine dehydrogenase) subunit 2: gcvPB (NCF85_01065).
2) [Protein]-S8-aminomethyldihydrolipoyllysine + Tetrahydrofolate <=> Dihydrolipoylprotein + 5,10-Methylenetetrahydrofolate + Ammonia (R04125, EC 2.1.2.10). Catalysed by glycine cleavage system T protein (aminomethyltransferase): gcvT (NCF85_01050).
3) Dihydrolipoylprotein <=> Lipoylprotein. Dihydrolipoylprotein + NAD+ <=> Lipoylprotein + NADH + H+ (R03815, EC 1.8.1.4). Catalysed by dihydrolipoyl dehydrogenase: lpdA.
4) From the substrate of step 2: Glycine + Tetrahydrofolate => Ammonia + 5,10-Methylenetetrahydrofolate. Glycine + Tetrahydrofolate + NAD+ <=> 5,10-Methylenetetrahydrofolate + Ammonia + CO2 + NADH + H+ (R01221, EC 1.4.1.27). Catalysed by glycine cleavage system P protein (glycine dehydrogenase) subunit 1: gcvPA; glycine cleavage system P protein (glycine dehydrogenase) subunit 2: gcvPB; dihydrolipoyl dehydrogenase: lpdA; glycine cleavage system T protein (aminomethyltransferase): gcvT; glycine cleavage system H protein: gcvH (NCF85_01055).

Further reactions
* Links Enzyme N6-(dihydrolipoyl)lysine + 2-Methylpropanoyl-CoA and [Dihydrolipoyllysine-residue (2-methylpropanoyl)transferase] S-(2-methylpropanoyl)dihydrolipoyllysine. 2-Methylpropanoyl-CoA + Enzyme N6-(dihydrolipoyl)lysine <=> CoA + [Dihydrolipoyllysine-residue (2-methylpropanoyl)transferase] S-(2-methylpropanoyl)dihydrolipoyllysine (R02662, EC 2.3.1.168). Catalysed by 2-oxoisovalerate dehydrogenase E2 component (dihydrolipoyl transacylase): NCF85_04895.
* Links Enzyme N6-(dihydrolipoyl)lysine + (S)-2-Methylbutanoyl-CoA and [Dihydrolipoyllysine-residue (2-methylpropanoyl)transferase] S-(2-methylbutanoyl)dihydrolipoyllysine. (S)-2-Methylbutanoyl-CoA + Enzyme N6-(dihydrolipoyl)lysine <=> CoA + [Dihydrolipoyllysine-residue (2-methylpropanoyl)transferase] S-(2-methylbutanoyl)dihydrolipoyllysine (R03174, EC 2.3.1.168). Catalysed by 2-oxoisovalerate dehydrogenase E2 component (dihydrolipoyl transacylase): NCF85_04895.
* Links Enzyme N6-(dihydrolipoyl)lysine + 3-Methylbutanoyl-CoA and [Dihydrolipoyllysine-residue (2-methylpropanoyl)transferase] S-(3-methylbutanoyl)dihydrolipoyllysine. 3-Methylbutanoyl-CoA + Enzyme N6-(dihydrolipoyl)lysine <=> CoA + [Dihydrolipoyllysine-residue (2-methylpropanoyl)transferase] S-(3-methylbutanoyl)dihydrolipoyllysine (R04097, EC 2.3.1.168). Catalysed by 2-oxoisovalerate dehydrogenase E2 component (dihydrolipoyl transacylase): NCF85_04895.
* 2-Oxoglutarate + Thiamin diphosphate => 3-Carboxy-1-hydroxypropyl-ThPP. 2-Oxoglutarate + Thiamin diphosphate <=> 3-Carboxy-1-hydroxypropyl-ThPP + CO2 (R00621, EC 1.2.4.2). Catalysed by 2-oxoglutarate dehydrogenase E1 component: NCF85_04160.
* 3-Carboxy-1-hydroxypropyl-ThPP + Enzyme N6-(lipoyl)lysine <=> [Dihydrolipoyllysine-residue succinyltransferase] S-succinyldihydrolipoyllysine + Thiamin diphosphate (R03316, EC 1.2.4.2). Catalysed by 2-oxoglutarate dehydrogenase E1 component: NCF85_04160.
* Links Thiamin diphosphate + 3-Methyl-2-oxobutanoic acid and 2-Methyl-1-hydroxypropyl-ThPP. 3-Methyl-2-oxobutanoic acid + Thiamin diphosphate <=> 2-Methyl-1-hydroxypropyl-ThPP + CO2 (R07599, EC 1.2.4.4). Catalysed by 2-oxoisovalerate dehydrogenase E1 component subunit alpha: NCF85_04885; 2-oxoisovalerate dehydrogenase E1 component subunit beta: NCF85_04890.
* Links 2-Methyl-1-hydroxypropyl-ThPP + Enzyme N6-(lipoyl)lysine and Thiamin diphosphate + [Dihydrolipoyllysine-residue (2-methylpropanoyl)transferase] S-(2-methylpropanoyl)dihydrolipoyllysine. 2-Methyl-1-hydroxypropyl-ThPP + Enzyme N6-(lipoyl)lysine <=> [Dihydrolipoyllysine-residue (2-methylpropanoyl)transferase] S-(2-methylpropanoyl)dihydrolipoyllysine + Thiamin diphosphate (R07600, EC 1.2.4.4). Catalysed by 2-oxoisovalerate dehydrogenase E1 component subunit alpha: NCF85_04885; 2-oxoisovalerate dehydrogenase E1 component subunit beta: NCF85_04890.
* Links Thiamin diphosphate + 4-Methyl-2-oxopentanoate and 3-Methyl-1-hydroxybutyl-ThPP. 4-Methyl-2-oxopentanoate + Thiamin diphosphate <=> 3-Methyl-1-hydroxybutyl-ThPP + CO2 (R07601, EC 1.2.4.4). Catalysed by 2-oxoisovalerate dehydrogenase E1 component subunit alpha: NCF85_04885; 2-oxoisovalerate dehydrogenase E1 component subunit beta: NCF85_04890.
* Links 3-Methyl-1-hydroxybutyl-ThPP + Enzyme N6-(lipoyl)lysine and Thiamin diphosphate + [Dihydrolipoyllysine-residue (2-methylpropanoyl)transferase] S-(3-methylbutanoyl)dihydrolipoyllysine. 3-Methyl-1-hydroxybutyl-ThPP + Enzyme N6-(lipoyl)lysine <=> [Dihydrolipoyllysine-residue (2-methylpropanoyl)transferase] S-(3-methylbutanoyl)dihydrolipoyllysine + Thiamin diphosphate (R07602, EC 1.2.4.4). Catalysed by 2-oxoisovalerate dehydrogenase E1 component subunit alpha: NCF85_04885; 2-oxoisovalerate dehydrogenase E1 component subunit beta: NCF85_04890.
* Links Thiamin diphosphate + (S)-3-Methyl-2-oxopentanoic acid and 2-Methyl-1-hydroxybutyl-ThPP. (S)-3-Methyl-2-oxopentanoic acid + Thiamin diphosphate <=> 2-Methyl-1-hydroxybutyl-ThPP + CO2 (R07603, EC 1.2.4.4). Catalysed by 2-oxoisovalerate dehydrogenase E1 component subunit alpha: NCF85_04885; 2-oxoisovalerate dehydrogenase E1 component subunit beta: NCF85_04890.
* Links 2-Methyl-1-hydroxybutyl-ThPP + Enzyme N6-(lipoyl)lysine and Thiamin diphosphate + [Dihydrolipoyllysine-residue (2-methylpropanoyl)transferase] S-(2-methylbutanoyl)dihydrolipoyllysine. 2-Methyl-1-hydroxybutyl-ThPP + Enzyme N6-(lipoyl)lysine <=> [Dihydrolipoyllysine-residue (2-methylpropanoyl)transferase] S-(2-methylbutanoyl)dihydrolipoyllysine + Thiamin diphosphate (R07604, EC 1.2.4.4). Catalysed by 2-oxoisovalerate dehydrogenase E1 component subunit alpha: NCF85_04885; 2-oxoisovalerate dehydrogenase E1 component subunit beta: NCF85_04890.
* [Dihydrolipoyllysine-residue succinyltransferase] S-glutaryldihydrolipoyllysine => Enzyme N6-(dihydrolipoyl)lysine + Glutaryl-CoA. Glutaryl-CoA + Enzyme N6-(dihydrolipoyl)lysine <=> CoA + [Dihydrolipoyllysine-residue succinyltransferase] S-glutaryldihydrolipoyllysine (R02571, EC 2.3.1.61). Catalysed by 2-oxoglutarate dehydrogenase E2 component (dihydrolipoamide succinyltransferase): odhB (NCF85_04155).
* [Dihydrolipoyllysine-residue succinyltransferase] S-succinyldihydrolipoyllysine => Succinyl-CoA + Enzyme N6-(dihydrolipoyl)lysine. Succinyl-CoA + Enzyme N6-(dihydrolipoyl)lysine <=> CoA + [Dihydrolipoyllysine-residue succinyltransferase] S-succinyldihydrolipoyllysine (R02570, EC 2.3.1.61). Catalysed by 2-oxoglutarate dehydrogenase E2 component (dihydrolipoamide succinyltransferase): odhB.

Modules complete in this genome
* Glycine cleavage system (M00621)
* Pyruvate oxidation, pyruvate => acetyl-CoA (M00307)
* Lipoic acid biosynthesis, plants and bacteria, octanoyl-ACP => dihydrolipoyl-E2/H (M00881)
